Organism: Trichophyton tonsurans CBS 112818. Proteins placed by automatic annotation (unreviewed entries).

Sub-pathway: 4-aminobenzoate from chorismate
Step 1 of 2: aminodeoxychorismate synthase (EC 2.6.1.85). Genes: TESG_02131 (F2RTH3)
  chorismate + L-glutamine = 4-amino-4-deoxychorismate + L-glutamate [RHEA:11672]

Sub-pathway: 7,8-dihydrofolate from 2-amino-4-hydroxy-6-hydroxymethyl-7,8-dihydropteridine diphosphate and 4-aminobenzoate
Step 1 of 2: dihydropteroate synthase (EC 2.5.1.15); 2-amino-4-hydroxy-6-hydroxymethyldihydropteridine diphosphokinase (EC 2.7.6.3); dihydroneopterin aldolase (EC 4.1.2.25). Genes: TESG_02698 (F2RUZ2)
  (7,8-dihydropterin-6-yl)methyl diphosphate + 4-aminobenzoate = 7,8-dihydropteroate + diphosphate [RHEA:19949]
  6-hydroxymethyl-7,8-dihydropterin + ATP = (7,8-dihydropterin-6-yl)methyl diphosphate + AMP + H(+) [RHEA:11412]
  7,8-dihydroneopterin = 6-hydroxymethyl-7,8-dihydropterin + glycolaldehyde [RHEA:10540]

Not placed at a step:
Other members. Genes: TESG_01158 (F2RQL8)

Pathway: tetrahydrofolate biosynthesis (cofactor biosynthesis) in Trichophyton tonsurans CBS 112818.
